phaeogem Chordaria linearis: glycogen biosynthesis II (from UDP-D-Glucose)
Organism: Chordaria linearis
3 reactions and 5 genes.

1. glycogenin glucosyltransferase (GLYCOGENIN-GLUCOSYLTRANSFERASE-RXN)
   UDP-α-D-glucose + a => an α-D-glucosyl-[glycogenin] + UDP + H+  (cytosol)
   Genes: (C_linearis_contig67_13998_1) or (C_linearis_contig89_16450_1) or (C_linearis_contig131_2598_1) or (C_linearis_contig52_12097_1)

2. glycogenin glucosyltransferase (RXN-7667)
   UDP-α-D-glucose + an α-D-glucosyl-[glycogenin] => (1,4-α-D-glucosyl)n-glucosyl glucogenin + UDP + H+  (cytosol)
   Genes: (C_linearis_contig67_13998_1) or (C_linearis_contig89_16450_1) or (C_linearis_contig52_12097_1) or (C_linearis_contig131_2598_1)

3. 1,4-alpha-glucan branching enzyme (RXN-7669)
   a glucosylated glycogenin => a glycogen  (cytosol)
   Genes: C_linearis_contig11_1375_1